Ubiquinone biosynthesis in Rhizoctonia solani

Class: Cofactor biosynthesis. Proteins placed by automatic annotation (unreviewed entries).

Member: 2-methoxy-6-polyprenyl-1,4-benzoquinol methylase (EC 2.1.1.201). Genes: coq5 (RSOLAG22IIIB_01169, A0A0K6G2A7)
  a 2-methoxy-6-(all-trans-polyprenyl)benzene-1,4-diol + S-adenosyl-L-methionine = a 5-methoxy-2-methyl-3-(all-trans-polyprenyl)benzene-1,4-diol + S-adenosyl-L-homocysteine + H(+) [RHEA:28286]
Member: 3-demethylubiquinol 3-O-methyltransferase (EC 2.1.1.64); polyprenyldihydroxybenzoate methyltransferase (EC 2.1.1.114). Genes: COQ3 (RSOLAG22IIIB_02832, A0A0K6GHX1)
  a 3-demethylubiquinol + S-adenosyl-L-methionine = a ubiquinol + S-adenosyl-L-homocysteine + H(+) [RHEA:44380]
  a 3-demethylubiquinone + S-adenosyl-L-methionine = a ubiquinone + S-adenosyl-L-homocysteine [RHEA:81215]
  a 3,4-dihydroxy-5-(all-trans-polyprenyl)benzoate + S-adenosyl-L-methionine = a 4-hydroxy-3-methoxy-5-(all-trans-polyprenyl)benzoate + S-adenosyl-L-homocysteine + H(+) [RHEA:44452]
Member: 4-hydroxybenzoate polyprenyltransferase (EC 2.5.1.39). Genes: COQ2 (RSOLAG22IIIB_01914, A0A0K6GBP3)
  an all-trans-polyprenyl diphosphate + 4-hydroxybenzoate = a 4-hydroxy-3-(all-trans-polyprenyl)benzoate + diphosphate [RHEA:44504]
Member: 4-hydroxy-3-methoxy-5-polyprenylbenzoate decarboxylase (EC 4.1.1.130). Genes: COQ4 (RSOLAG22IIIB_01896, A0A0K6GBP0)
  a 4-hydroxy-3-methoxy-5-(all-trans-polyprenyl)benzoate + H(+) = a 2-methoxy-6-(all-trans-polyprenyl)phenol + CO2 [RHEA:81179]
